PpGpp biosynthesis in gamma proteobacterium HTCC2207

Class: Purine metabolism. Proteins placed by automatic annotation (unreviewed entries).

Sub-pathway: ppGpp from GDP
Step 1 of 1: guanosine-3',5'-bis(diphosphate) 3'-diphosphatase (EC 3.1.7.2). Genes: GB2207_09156 (Q1YUU2)
  guanosine 3',5'-bis(diphosphate) + H2O = GDP + diphosphate + H(+) [RHEA:14253]
